Organism: Fragilariopsis cylindrus CCMP1102. Proteins placed by automatic annotation (unreviewed entries).

Member: 2-methoxy-6-polyprenyl-1,4-benzoquinol methylase (EC 2.1.1.201). Genes: FRACYDRAFT_194850 (A0A1E7EV12)
  a 2-methoxy-6-(all-trans-polyprenyl)benzene-1,4-diol + S-adenosyl-L-methionine = a 5-methoxy-2-methyl-3-(all-trans-polyprenyl)benzene-1,4-diol + S-adenosyl-L-homocysteine + H(+) [RHEA:28286]
Member: 4-hydroxybenzoate polyprenyltransferase (EC 2.5.1.39). Genes: FRACYDRAFT_179175 (A0A1E7FZY2)
  an all-trans-polyprenyl diphosphate + 4-hydroxybenzoate = a 4-hydroxy-3-(all-trans-polyprenyl)benzoate + diphosphate [RHEA:44504]
Member: 4-hydroxy-3-methoxy-5-polyprenylbenzoate decarboxylase (EC 4.1.1.130). Genes: COQ4_1 (FRACYDRAFT_224960, A0A1E7FKQ7)
  a 4-hydroxy-3-methoxy-5-(all-trans-polyprenyl)benzoate + H(+) = a 2-methoxy-6-(all-trans-polyprenyl)phenol + CO2 [RHEA:81179]

Pathway: ubiquinone biosynthesis (cofactor biosynthesis) in Fragilariopsis cylindrus CCMP1102.
